Cysteine and methionine metabolism - Streptomyces phaeoluteigriseus
KEGG pathway sphw00270
Organism: Streptomyces phaeoluteigriseus (Prokaryotes > Bacteria > Actinomycetota > Streptomyces)
Projected from a reference pathway through KEGG orthologs, so not all of it need apply to this organism.
Class: Metabolism > Amino acid metabolism

Cysteine and methionine are sulfur-containing amino acids. Cysteine is synthesized from serine through different pathways in different organism groups. In bacteria and plants, cysteine is converted from serine (via acetylserine) by transfer of hydrogen sulfide. In animals, methionine-derived homocysteine is used as sulfur source and its condensation product with serine (cystathionine) is converted to cysteine. Cysteine is metabolized to pyruvate in multiple routes. Methionine is an essential amino acid, which animals cannot synthesize. In bacteria and plants, methionine is synthesized from aspartate. S-Adenosylmethionine (SAM), synthesized from methionine and ATP, is a methyl group donor in many important transfer reactions including DNA methylation for regulation of gene expression. SAM may also be used to regenerate methionine in the methionine salvage pathway.

## Methionine degradation (module M00035, complete in this genome)
Step 1: L-Methionine => S-Adenosyl-L-methionine. Orthophosphate + Diphosphate + S-Adenosyl-L-methionine <=> ATP + L-Methionine + H2O (R00177, EC 2.5.1.6). Catalysed by S-adenosylmethionine synthetase: metK (NFX46_27830), metK (NFX46_36785), NFX46_01560.
Step 2: S-Adenosyl-L-methionine => S-Adenosyl-L-homocysteine. S-Adenosyl-L-methionine + DNA cytosine <=> S-Adenosyl-L-homocysteine + 5-Methylcytosine in DNA (R04858, EC 2.1.1.37). Catalysed by DNA (cytosine-5)-methyltransferase 1: NFX46_35185, NFX46_35190.
Step 3: S-Adenosyl-L-homocysteine => L-Homocysteine. S-Adenosyl-L-homocysteine + H2O <=> Adenosine + L-Homocysteine (R00192, EC 3.13.2.1). Catalysed by adenosylhomocysteinase: ahcY (NFX46_35950).
Step 4: L-Serine + L-Homocysteine => L-Cystathionine. L-Serine + L-Homocysteine <=> L-Cystathionine + H2O (R01290, EC 4.2.1.22). Catalysed by cystathionine beta-synthase: NFX46_36260.

## Methionine biosynthesis, aspartate => homoserine => methionine (module M00017, partly present)
Step 1: L-Aspartate => 4-Phospho-L-aspartate. ATP + L-Aspartate <=> ADP + 4-Phospho-L-aspartate (R00480, EC 2.7.2.4). Catalysed by aspartate kinase: NFX46_01420.
Step 2: 4-Phospho-L-aspartate => L-Aspartate 4-semialdehyde. L-Aspartate 4-semialdehyde + Orthophosphate + NADP+ <=> 4-Phospho-L-aspartate + NADPH + H+ (R02291, EC 1.2.1.11). Catalysed by aspartate-semialdehyde dehydrogenase: NFX46_34195, NFX46_01425.
Step 3: L-Aspartate 4-semialdehyde <=> L-Homoserine. L-Homoserine + NAD+ <=> L-Aspartate 4-semialdehyde + NADH + H+ (R01773, EC 1.1.1.3). Catalysed by homoserine dehydrogenase: NFX46_06640. Alternatively: L-Homoserine + NADP+ <=> L-Aspartate 4-semialdehyde + NADPH + H+ (R01775, EC 1.1.1.3). Catalysed by homoserine dehydrogenase: NFX46_06640.
Step 4: L-Homoserine <=> O-Succinyl-L-homoserine. Reaction R01777. No gene is listed for this step.
Step 5: O-Succinyl-L-homoserine => L-Cystathionine. O-Succinyl-L-homoserine + L-Cysteine <=> L-Cystathionine + Succinate (R03260, EC 2.5.1.48). Catalysed by cystathionine gamma-synthase: NFX46_04980.
Step 6: From the product of step 3: L-Homoserine => O-Phospho-L-homoserine. ATP + L-Homoserine <=> ADP + O-Phospho-L-homoserine (R01771, EC 2.7.1.39). Catalysed by homoserine kinase: thrB (NFX46_06650).
Step 7: O-Phospho-L-homoserine => L-Cystathionine. Reaction R13363. No gene is listed for this step.
Step 8: L-Cystathionine => L-Homocysteine. L-Cystathionine + H2O <=> L-Homocysteine + Ammonia + Pyruvate (R01286, EC 4.4.1.13). Catalysed by cysteine-S-conjugate beta-lyase: NFX46_14500.
Step 9: L-Homocysteine => L-Methionine. 5-Methyltetrahydrofolate + L-Homocysteine <=> Tetrahydrofolate + L-Methionine (R00946, EC 2.1.1.13). Catalysed by 5-methyltetrahydrofolate--homocysteine methyltransferase: metH (NFX46_28800).

## Further reactions
  S-Adenosyl-L-methionine => S-Adenosylmethioninamine. S-Adenosyl-L-methionine + H+ <=> S-Adenosylmethioninamine + CO2 (R00178, EC 4.1.1.50). Catalysed by S-adenosylmethionine decarboxylase: NFX46_22880, NFX46_34385.
  S-Adenosylmethioninamine => 5'-Methylthioadenosine. S-Adenosylmethioninamine + Putrescine <=> 5'-Methylthioadenosine + Spermidine (R01920, EC 2.5.1.16). Catalysed by spermidine synthase: NFX46_26190, NFX46_01225.
  5'-Methylthioadenosine => S-Methyl-5-thio-D-ribose 1-phosphate. 5'-Methylthioadenosine + Orthophosphate <=> Adenine + S-Methyl-5-thio-D-ribose 1-phosphate (R01402, EC 2.4.2.28). Catalysed by 5'-methylthioadenosine phosphorylase: NFX46_36930; purine-nucleoside/S-methyl-5'-thioadenosine phosphorylase / adenosine deaminase: pgeF (NFX46_31185).
  S-Methyl-5-thio-D-ribose 1-phosphate <=> S-Methyl-5-thio-D-ribulose 1-phosphate (R04420, EC 5.3.1.23). Catalysed by methylthioribose-1-phosphate isomerase: mtnA (NFX46_35890).
  L-Cystathionine <=> L-Cysteine. L-Cystathionine + H2O <=> L-Cysteine + Ammonia + 2-Oxobutanoate (R01001, EC 4.4.1.1). Catalysed by cystathionine gamma-lyase: NFX46_39705.
  O-Acetyl-L-serine + Hydrogen sulfide => L-Cysteine. O-Acetyl-L-serine + Hydrogen sulfide <=> L-Cysteine + Acetate (R00897, EC 2.5.1.47). Catalysed by cysteine synthase: NFX46_25145.
  L-Methionine => Methanethiol. L-Methionine + H2O <=> Methanethiol + Ammonia + 2-Oxobutanoate (R00654, EC 4.4.1.11). Catalysed by methionine-gamma-lyase: NFX46_26840.
  5'-Methylthioadenosine => 5'-S-Methyl-5'-thioinosine. 5'-Methylthioadenosine + H2O <=> 5'-S-Methyl-5'-thioinosine + Ammonia (R09660, EC 3.5.4.31). Catalysed by 5-methylthioadenosine/S-adenosylhomocysteine deaminase: NFX46_30635.
  L-Homocysteine => L-Methionine. S-Methyl-L-methionine + L-Homocysteine <=> 2 L-Methionine (R11063, EC 2.1.1.10). Catalysed by homocysteine S-methyltransferase: mmuM (NFX46_10195).
  S-Inosyl-L-homocysteine => S-Adenosyl-L-homocysteine. S-Adenosyl-L-homocysteine + H2O <=> S-Inosyl-L-homocysteine + Ammonia (R00193, EC 3.5.4.28). Catalysed by 5-methylthioadenosine/S-adenosylhomocysteine deaminase: NFX46_30635.
  O-Acetyl-L-homoserine => L-Homocysteine. O-Acetyl-L-homoserine + Thiosulfate + Thioredoxin + H+ <=> L-Homocysteine + Sulfite + Thioredoxin disulfide + Acetate (R02026). Catalysed by cystathionine gamma-synthase: NFX46_04980.
  O-Acetyl-L-homoserine => L-Cystathionine. O-Acetyl-L-homoserine + L-Cysteine <=> L-Cystathionine + Acetate (R03217, EC 2.5.1.48). Catalysed by cystathionine gamma-synthase: NFX46_04980.
  O-Succinyl-L-homoserine => 2-Oxobutanoate. O-Succinyl-L-homoserine + H2O <=> 2-Oxobutanoate + Succinate + Ammonia (R00999, EC 2.5.1.48). Catalysed by cystathionine gamma-synthase: NFX46_04980.
  2-Oxobutanoate <=> (S)-2-Aminobutanoate. (S)-2-Aminobutanoate + 2-Oxoglutarate <=> 2-Oxobutanoate + L-Glutamate (R10991, EC 2.6.1.42). Catalysed by branched-chain amino acid aminotransferase: NFX46_28210, NFX46_07525.
  (S)-2-Aminobutanoate => gamma-L-Glutamyl-L-2-aminobutyrate. ATP + L-Glutamate + (S)-2-Aminobutanoate <=> ADP + Orthophosphate + gamma-L-Glutamyl-L-2-aminobutyrate (R10993, EC 6.3.2.2). Catalysed by glutamate---cysteine ligase: egtA (NFX46_13785).
  O-Succinyl-L-homoserine => L-Homocysteine. O-Succinyl-L-homoserine + Hydrogen sulfide <=> L-Homocysteine + Succinate (R01288, EC 2.5.1.48). Catalysed by cystathionine gamma-synthase: NFX46_04980.
  L-Cysteine <=> Pyruvate. L-Cysteine + H2O <=> Hydrogen sulfide + Pyruvate + Ammonia (R00782, EC 4.4.1.1, 4.4.1.13). Catalysed by cystathionine gamma-lyase: NFX46_39705; cysteine-S-conjugate beta-lyase: NFX46_14500.
  3-Sulfino-L-alanine => 3-Sulfinylpyruvate. 3-Sulfino-L-alanine + 2-Oxoglutarate <=> 3-Sulfinylpyruvate + L-Glutamate (R02619, EC 2.6.1.1). Catalysed by aspartate aminotransferase: NFX46_03635.
  Mercaptopyruvate => Pyruvate. Mercaptopyruvate + Thioredoxin <=> Hydrogen sulfide + Pyruvate + Thioredoxin disulfide (R03105, EC 2.8.1.2). Catalysed by thiosulfate/3-mercaptopyruvate sulfurtransferase: NFX46_38340, NFX46_09090.
  L-Cysteine <=> Mercaptopyruvate. L-Cysteine + 2-Oxoglutarate <=> Mercaptopyruvate + Glutamate (R00896, EC 2.6.1.1). Catalysed by aspartate aminotransferase: NFX46_03635.
  L-Cysteate <=> 3-Sulfopyruvate. L-Cysteate + 2-Oxoglutarate <=> 3-Sulfopyruvate + L-Glutamate (R02433, EC 2.6.1.1). Catalysed by aspartate aminotransferase: NFX46_03635.
  L-Cystine => Thiocysteine. L-Cystine + H2O <=> Pyruvate + Ammonia + Thiocysteine (R02408, EC 4.4.1.1, 4.4.1.13). Catalysed by cystathionine gamma-lyase: NFX46_39705; cysteine-S-conjugate beta-lyase: NFX46_14500.
  L-Serine => Dehydroalanine. L-Serine <=> Dehydroalanine + H2O (R00590, EC 4.3.1.17). Catalysed by L-serine dehydratase: NFX46_07230.
  O-Phospho-L-serine <=> 3-Phosphonooxypyruvate. O-Phospho-L-serine + 2-Oxoglutarate <=> 3-Phosphonooxypyruvate + L-Glutamate (R04173, EC 2.6.1.52). Catalysed by phosphoserine aminotransferase: serC (NFX46_37610).
  3-Phosphonooxypyruvate <=> 3-Phospho-D-glycerate. 3-Phospho-D-glycerate + NAD+ <=> 3-Phosphonooxypyruvate + NADH + H+ (R01513, EC 1.1.1.95). Catalysed by D-3-phosphoglycerate dehydrogenase / 2-oxoglutarate reductase: serA (NFX46_07465).
  O-Phospho-L-serine => L-Cysteine. O-Phospho-L-serine + Hydrogen sulfide <=> L-Cysteine + Orthophosphate (R07274, EC 2.5.1.47). Catalysed by cysteine synthase: NFX46_25145.
  O-Phospho-L-serine => S-Sulfo-L-cysteine. O-Phospho-L-serine + Thiosulfate <=> S-Sulfo-L-cysteine + Orthophosphate (R12092, EC 2.8.5.1). Catalysed by S-sulfo-L-cysteine synthase (3-phospho-L-serine-dependent): NFX46_26080.
  1-Aminocyclopropane-1-carboxylate => 2-Oxobutanoate. 1-Aminocyclopropane-1-carboxylate + H2O <=> 2-Oxobutanoate + Ammonia (R00997, EC 3.5.99.7). Catalysed by 1-aminocyclopropane-1-carboxylate deaminase: NFX46_06230.
  (2R)-3-Sulfolactate <=> 3-Sulfopyruvate. (2R)-3-Sulfolactate + NAD+ <=> 3-Sulfopyruvate + NADH + H+ (R07136, EC 1.1.1.37). Catalysed by malate dehydrogenase: NFX46_04400.

## Modules complete in this genome
  Methionine degradation (M00035)
  Cysteine biosynthesis, homocysteine + serine => cysteine (M00338)
